Organism: Duganella vulcania. Proteins placed by automatic annotation (unreviewed entries).

Sub-pathway: XMP from IMP
Step 1 of 1: IMP dehydrogenase (EC 1.1.1.205). Genes: guaB (GTP81_25610, A0A845HTF6)
  IMP + NAD(+) + H2O = XMP + NADH + H(+) [RHEA:11708]

Pathway: XMP biosynthesis via de novo pathway (purine metabolism) in Duganella vulcania.
